Lysine metabolism in Lelliottia amnigena
Subsystem of Lelliottia_amnigena_S37_bc37_testmultiplegenomes (TheMEMOLab/SalmonMicrobialGenomeAtlas_SMGA), a genome-scale metabolic model of Lelliottia amnigena. It holds 11 reactions and 18 genes.

1. dihydrodipicolinate synthase
   L-Aspartate 4-semialdehyde + Pyruvate => 2,3-Dihydrodipicolinate + 2 H2O + H+  (cytosol)
   Genes: Lelliottia_amnigena_S37_bc37__testmultiplegenomes.RAST.CDS.5211

2. dihydrodipicolinate reductase (NADPH), EC 1.3.1.26
   2,3-Dihydrodipicolinate + H+ + NADPH => NADP+ + 2,3,4,5-Tetrahydrodipicolinate  (cytosol)
   Genes: Lelliottia_amnigena_S37_bc37__testmultiplegenomes.RAST.CDS.780 or Lelliottia_amnigena_S37_bc37__testmultiplegenomes.RAST.CDS.782 or Lelliottia_amnigena_S37_bc37__testmultiplegenomes.RAST.CDS.783 or Lelliottia_amnigena_S37_bc37__testmultiplegenomes.RAST.CDS.781

3. 2,3,4,5-Tetrahydrodipicolinate:NAD+ oxidoreductase
   NAD+ + 2,3,4,5-Tetrahydrodipicolinate <=> 2,3-Dihydrodipicolinate + H+ + NADH  (cytosol)
   Genes: Lelliottia_amnigena_S37_bc37__testmultiplegenomes.RAST.CDS.780 or Lelliottia_amnigena_S37_bc37__testmultiplegenomes.RAST.CDS.783 or Lelliottia_amnigena_S37_bc37__testmultiplegenomes.RAST.CDS.782 or Lelliottia_amnigena_S37_bc37__testmultiplegenomes.RAST.CDS.781

4. tetrahydrodipicolinate succinylase, EC 2.3.1.117
   H2O + Succinyl-CoA + 2,3,4,5-Tetrahydrodipicolinate => CoA + N-Succinyl-2-L-amino-6-oxoheptanedioate  (cytosol)
   Genes: Lelliottia_amnigena_S37_bc37__testmultiplegenomes.RAST.CDS.603

5. succinyldiaminopimelate transaminase, EC 2.6.1.17
   2-Oxoglutarate + N-Succinyl-LL-2,6-diaminoheptanedioate <=> L-glutamate + N-Succinyl-2-L-amino-6-oxoheptanedioate  (cytosol)
   Genes: Lelliottia_amnigena_S37_bc37__testmultiplegenomes.RAST.CDS.2327

6. L-2-Amino-6-oxopimelate conversion to 2,3,4,5-Tetrahydrodipicolinate (spontaneous)
   L-2-Amino-6-oxopimelate => H2O + H+ + 2,3,4,5-Tetrahydrodipicolinate  (cytosol)

7. succinyl-diaminopimelate desuccinylase, EC 3.5.1.18
   H2O + N-Succinyl-LL-2,6-diaminoheptanedioate => LL-2,6-Diaminoheptanedioate + Succinate  (cytosol)
   Genes: Lelliottia_amnigena_S37_bc37__testmultiplegenomes.RAST.CDS.5199 or Lelliottia_amnigena_S37_bc37__testmultiplegenomes.RAST.CDS.5200

8. diaminopimelate epimerase, EC 5.1.1.7
   LL-2,6-Diaminoheptanedioate <=> meso-2,6-Diaminoheptanedioate  (cytosol)
   Genes: Lelliottia_amnigena_S37_bc37__testmultiplegenomes.RAST.CDS.1948 or Lelliottia_amnigena_S37_bc37__testmultiplegenomes.RAST.CDS.1947

9. diaminopimelate decarboxylase, EC 4.1.1.20
   meso-2,6-Diaminoheptanedioate + H+ => CO2 + L-lysine  (cytosol)
   Genes: Lelliottia_amnigena_S37_bc37__testmultiplegenomes.RAST.CDS.5785

10. Lysine 2,3-aminomutase (EC 5.4.3.2)
   L-lysine <=> (3S)-3,6-Diaminohexanoate  (cytosol)
   Genes: Lelliottia_amnigena_S37_bc37__testmultiplegenomes.RAST.CDS.1179

11. lysine decarboxylase, EC 4.1.1.18
   H+ + L-lysine => 1,5-Diaminopentane + CO2  (cytosol)
   Genes: Lelliottia_amnigena_S37_bc37__testmultiplegenomes.RAST.CDS.570 or Lelliottia_amnigena_S37_bc37__testmultiplegenomes.RAST.CDS.571 or Lelliottia_amnigena_S37_bc37__testmultiplegenomes.RAST.CDS.572 or Lelliottia_amnigena_S37_bc37__testmultiplegenomes.RAST.CDS.569 or Lelliottia_amnigena_S37_bc37__testmultiplegenomes.RAST.CDS.573